A KEGG organism pathway
Organism: Dokdonella koreensis (Prokaryotes > Bacteria > other Gammaproteobacteria > Dokdonella)
Genes are placed on KEGG's reference pathway by orthology. The organism may not use every step.

[Genes]
- I596_555: D-alanine-D-alanine ligase [K01921; EC 6.3.2.4]
- I596_1610: Alanine racemase [K01775; EC 5.1.1.1]
- I596_550: UDP-N-acetylmuramoyl-tripeptide-D-alanyl-D-alanine ligase [K01929; EC 6.3.2.10]
- I596_551: Phospho-N-acetylmuramoyl-pentapeptide-transferase [K01000; EC 2.7.8.13]
- I596_553: UDP-N-acetylglucosamine-N-acetylmuramyl-(pentapeptide) pyrophosphoryl-undecaprenol N-acetylglucosamine transferase [K02563; EC 2.4.1.227]
- I596_2231: D-alanyl-D-alanine carboxypeptidase family [K07260; EC 3.4.17.14]

Name of this pathway: Vancomycin resistance - Dokdonella koreensis
KEGG pathway dko01502
Class: Human Diseases > Drug resistance: antimicrobial
